Glycolysis in Tuber borchii

Class: Carbohydrate degradation. Proteins placed by automatic annotation (unreviewed entries).

Sub-pathway: D-glyceraldehyde 3-phosphate and glycerone phosphate from D-glucose
Step 1 of 4: hexokinase (EC 2.7.1.1). Genes: B9Z19DRAFT_1085539 (Q9HFR5)
  a D-hexose + ATP = a D-hexose 6-phosphate + ADP + H(+) [RHEA:22740]
  D-fructose + ATP = D-fructose 6-phosphate + ADP + H(+) [RHEA:16125]
Step 2 of 4: glucose-6-phosphate isomerase (EC 5.3.1.9). Genes: pgi (B9Z19DRAFT_995233, A0A2T6ZIF3)
  alpha-D-glucose 6-phosphate = beta-D-fructose 6-phosphate [RHEA:11816]
Step 3 of 4: 6-phosphofructokinase (EC 2.7.1.11). Genes: B9Z19DRAFT_1092436 (A0A2T6ZGH7)
  beta-D-fructose 6-phosphate + ATP = beta-D-fructose 1,6-bisphosphate + ADP + H(+) [RHEA:16109]
Step 4 of 4: fructose-bisphosphate aldolase (EC 4.1.2.13). Genes: B9Z19DRAFT_1077416 (A0A2T7A0L0), B9Z19DRAFT_1098103 (A0A2T7A993)
  beta-D-fructose 1,6-bisphosphate = D-glyceraldehyde 3-phosphate + dihydroxyacetone phosphate [RHEA:14729]

Sub-pathway: D-glyceraldehyde 3-phosphate from glycerone phosphate
Step 1 of 1: triose-phosphate isomerase (EC 5.3.1.1). Genes: B9Z19DRAFT_1077441 (A0A2T7A0L8)
  D-glyceraldehyde 3-phosphate = dihydroxyacetone phosphate [RHEA:18585]

Sub-pathway: pyruvate from D-glyceraldehyde 3-phosphate
Step 1 of 5: glyceraldehyde-3-phosphate dehydrogenase (phosphorylating) (EC 1.2.1.12); glyceraldehyde-3-phosphate dehydrogenase (NAD(P)(+)) (phosphorylating) (EC 1.2.1.59). Genes: B9Z19DRAFT_1052900 (A0A2T6ZKF0)
  D-glyceraldehyde 3-phosphate + phosphate + NAD(+) = (2R)-3-phospho-glyceroyl phosphate + NADH + H(+) [RHEA:10300]
Step 3 of 5: phosphoglycerate mutase (2,3-diphosphoglycerate-dependent) (EC 5.4.2.11); phosphoglycerate mutase (2,3-diphosphoglycerate-independent) (EC 5.4.2.12). Genes: B9Z19DRAFT_1086493 (A0A2T6ZPG6)
  (2R)-2-phosphoglycerate = (2R)-3-phosphoglycerate [RHEA:15901]
Step 4 of 5: phosphopyruvate hydratase (EC 4.2.1.11). Genes: B9Z19DRAFT_1090747 (A0A2T6ZIH3)
  (2R)-2-phosphoglycerate = phosphoenolpyruvate + H2O [RHEA:10164]
Step 5 of 5: pyruvate kinase (EC 2.7.1.40). Genes: B9Z19DRAFT_887715 (A0A2T6ZJH8), B9Z19DRAFT_1085319 (A0A2T6ZQZ7)
  pyruvate + ATP = phosphoenolpyruvate + ADP + H(+) [RHEA:18157]

Not placed at a step:
Other members. Genes: B9Z19DRAFT_1091380 (A0A2T6ZHN7), B9Z19DRAFT_1102417 (A0A2T6ZLH8)
